1 > 1 > 8 > 1 > 7 > 2
Solanum tuberosum, MapMan bin assignment (Mercator4 v7, UniTato)

Identifier: 1.1.8.1.7.2
Parent bin: Photosynthesis > photophosphorylation > chlororespiration > NADH dehydrogenase-like (NDH) complex > link between NDH complex and photosystem I

Genes assigned to this bin (1):
- Soltu.DM.12G026250
